Organism: Pseudoduganella armeniaca. Proteins placed by automatic annotation (unreviewed entries).

Sub-pathway: heme O from protoheme
Step 1 of 1: heme o synthase (EC 2.5.1.141). Genes: ctaB (C9I28_06960, A0A2R4C7E2)
  heme b + (2E,6E)-farnesyl diphosphate + H2O = Fe(II)-heme o + diphosphate [RHEA:28070]

Pathway: heme O biosynthesis (porphyrin-containing compound metabolism) in Pseudoduganella armeniaca.
